FAD biosynthesis in Alteraurantiacibacter aestuarii

Class: Cofactor biosynthesis. Proteins placed by automatic annotation (unreviewed entries).

Sub-pathway: FAD from FMN
Step 1 of 1: FAD synthase (EC 2.7.7.2); riboflavin kinase (EC 2.7.1.26). Genes: GRI32_07955 (A0A844ZM87)
  FMN + ATP + H(+) = FAD + diphosphate [RHEA:17237]
  riboflavin + ATP = FMN + ADP + H(+) [RHEA:14357]
